Organism: Dialister invisus DSM 15470. Proteins placed by automatic annotation (unreviewed entries).

Sub-pathway: isopentenyl diphosphate from 1-deoxy-D-xylulose 5-phosphate
Step 1 of 6: 1-deoxy-D-xylulose-5-phosphate reductoisomerase (EC 1.1.1.267). Genes: dxr (GCWU000321_00439, C9LLQ8)
  2-C-methyl-D-erythritol 4-phosphate + NADP(+) = 1-deoxy-D-xylulose 5-phosphate + NADPH + H(+) [RHEA:13717]
Step 3 of 6: 4-(cytidine 5'-diphospho)-2-C-methyl-D-erythritol kinase (EC 2.7.1.148). Genes: ispE (GCWU000321_01553, C9LPS3)
  4-CDP-2-C-methyl-D-erythritol + ATP = 4-CDP-2-C-methyl-D-erythritol 2-phosphate + ADP + H(+) [RHEA:18437]
Step 4 of 6: 2-C-methyl-D-erythritol 2,4-cyclodiphosphate synthase (EC 4.6.1.12); 2-C-methyl-D-erythritol 4-phosphate cytidylyltransferase (EC 2.7.7.60). Genes: ispDF (GCWU000321_00163, C9LKY7)
  4-CDP-2-C-methyl-D-erythritol 2-phosphate = 2-C-methyl-D-erythritol 2,4-cyclic diphosphate + CMP [RHEA:23864]
  2-C-methyl-D-erythritol 4-phosphate + CTP + H(+) = 4-CDP-2-C-methyl-D-erythritol + diphosphate [RHEA:13429]
Step 5 of 6: (E)-4-hydroxy-3-methylbut-2-enyl-diphosphate synthase (flavodoxin) (EC 1.17.7.3). Genes: ispG (GCWU000321_00437, C9LLQ6)
  (2E)-4-hydroxy-3-methylbut-2-enyl diphosphate + oxidized [flavodoxin] + H2O + 2 H(+) = 2-C-methyl-D-erythritol 2,4-cyclic diphosphate + reduced [flavodoxin] [RHEA:43604]
Step 6 of 6: 4-hydroxy-3-methylbut-2-enyl diphosphate reductase (EC 1.17.7.4). Genes: ispH (GCWU000321_00820, C9LMR5)
  dimethylallyl diphosphate + 2 oxidized [2Fe-2S]-[ferredoxin] + H2O = (2E)-4-hydroxy-3-methylbut-2-enyl diphosphate + 2 reduced [2Fe-2S]-[ferredoxin] + 2 H(+) [RHEA:24825]
  isopentenyl diphosphate + 2 oxidized [2Fe-2S]-[ferredoxin] + H2O = (2E)-4-hydroxy-3-methylbut-2-enyl diphosphate + 2 reduced [2Fe-2S]-[ferredoxin] + 2 H(+) [RHEA:24488]

Pathway: isopentenyl diphosphate biosynthesis via DXP pathway (isoprenoid biosynthesis) in Dialister invisus DSM 15470.
